# Thhalv10015296m.g targets

Organism: Eutrema salsugineum
Source: PlantRegMap
Method: promoter motif matches that lie in conserved elements or pass the FunTFBS conservation filter

Targets with a functional binding site (FunTFBS) (10):
Thhalv10016984m.g, Thhalv10011785m.g, Thhalv10013154m.g, Thhalv10026518m.g, Thhalv10013821m.g, Thhalv10020108m.g, Thhalv10025966m.g, Thhalv10026393m.g, Thhalv10024909m.g, Thhalv10024189m.g

Targets with a motif in a conserved element (73):
Thhalv10007481m.g, Thhalv10000418m.g, Thhalv10006255m.g, Thhalv10023270m.g, Thhalv10022200m.g, Thhalv10003944m.g, Thhalv10026484m.g, Thhalv10002385m.g, Thhalv10004820m.g, Thhalv10001678m.g, Thhalv10018958m.g, Thhalv10005303m.g, Thhalv10021690m.g, Thhalv10015826m.g, Thhalv10028903m.g, Thhalv10018887m.g, Thhalv10002046m.g, Thhalv10009114m.g, Thhalv10000569m.g, Thhalv10002997m.g, Thhalv10025434m.g, Thhalv10028015m.g, Thhalv10020356m.g, Thhalv10010764m.g, Thhalv10014363m.g,
Thhalv10001746m.g, Thhalv10018012m.g, Thhalv10021913m.g, Thhalv10021440m.g, Thhalv10001946m.g, Thhalv10029067m.g, Thhalv10020116m.g, Thhalv10020106m.g, Thhalv10005238m.g, Thhalv10010933m.g, Thhalv10003720m.g, Thhalv10012923m.g, Thhalv10006251m.g, Thhalv10006641m.g, Thhalv10009602m.g, Thhalv10027263m.g, Thhalv10026940m.g, Thhalv10005373m.g, Thhalv10021600m.g, Thhalv10010179m.g, Thhalv10015796m.g, Thhalv10021524m.g, Thhalv10025616m.g, Thhalv10022586m.g, Thhalv10004647m.g,
Thhalv10010170m.g, Thhalv10008754m.g, Thhalv10005989m.g, Thhalv10008043m.g, Thhalv10015851m.g, Thhalv10012734m.g, Thhalv10023853m.g, Thhalv10000825m.g, Thhalv10029082m.g, Thhalv10023970m.g, Thhalv10014739m.g, Thhalv10013934m.g, Thhalv10001625m.g, Thhalv10014365m.g, Thhalv10002839m.g, Thhalv10015611m.g, Thhalv10024573m.g, Thhalv10012428m.g, Thhalv10015755m.g, Thhalv10024197m.g, Thhalv10005509m.g, Thhalv10027536m.g, Thhalv10012210m.g
